One subsystem of 16bestgem Ascophyllum nodosum MALE, a genome-scale metabolic model of Ascophyllum nodosum: 3 reactions and 6 genes.

- formaldehyde + a tetrahydrofolate => a 5,10-methylenetetrahydrofolate + H2O in the cytosol. formaldehyde thf binding, no gene assigned.
- a 5,10-methylenetetrahydrofolate + NADP+ <=> a 5,10-methenyltetrahydrofolate + NADPH in the cytosol. 5,10-methylenetetrahydrofolate:NADP+ oxidoreductase, encoded by (A_nodosum_M_contig260_41_2) or (A_nodosum_M_contig251_40_1) or (A_nodosum_M_contig30_49_2) or (A_nodosum_M_contig181_24_1) or (A_nodosum_M_contig268_24_1) or (A_nodosum_M_contig429_12_2).
- a 5,10-methenyltetrahydrofolate + H2O <=> an N10-formyltetrahydrofolate + H+ in the cytosol. 5,10-Methenyltetrahydrofolate 5-hydrolase(decyclizing), encoded by (A_nodosum_M_contig260_41_2) or (A_nodosum_M_contig251_40_1) or (A_nodosum_M_contig181_24_1) or (A_nodosum_M_contig30_49_2).

Subsystem: formaldehyde oxidation VII (THF pathway)